# Protein biosynthesis > translation elongation > eEF2 mRNA-translocation factor activity

Organism: Helianthus annuus
Source: MapMan bin assignment (PLAZA 5.0)

Protein biosynthesis > translation elongation > eEF2 mRNA-translocation factor activity > mRNA-translocation factor (eEF2) (3):
HanXRQChr05g0160611, HanXRQChr11g0334971, HanXRQChr13g0409341

Protein biosynthesis > translation elongation > eEF2 mRNA-translocation factor activity > regulatory eEF2 diphthamide-modification (12):
- HanXRQChr02g0059791
- HanXRQChr12g0375061
- HanXRQChr09g0272091
- HanXRQChr03g0082011
- HanXRQChr04g0107691
- HanXRQChr16g0506951
- HanXRQChr14g0454211
- HanXRQChr13g0398491
- HanXRQChr06g0183611
- HanXRQChr11g0347161
- HanXRQChr04g0128381
- HanXRQChr02g0037671

Identifier: 17.5.2
Parent bin: Protein biosynthesis > translation elongation
Child terms with annotated genes: Protein biosynthesis > translation elongation > eEF2 mRNA-translocation factor activity > mRNA-translocation factor (eEF2) (3); Protein biosynthesis > translation elongation > eEF2 mRNA-translocation factor activity > regulatory eEF2 diphthamide-modification (12)
